Gut microbiome atlas model msp_0404: genome-scale metabolic model of unclassified Clostridiales 5 (metagenomic species pangenome msp_0404)
An automatically built model of a metagenomic species pangenome from the Human Gut Microbiome Atlas. It has no gene rules.

The model has 1642 reactions, 1599 metabolites and 0 genes. Metabolites by compartment: cytosol 1445, boundary 153, extracellularC 1.
The model file names no subsystems; reactions are grouped by the subsystem or pathway that their identifiers have in BiGG, VMH, KEGG or MetaCyc, so a group may be only a fragment of its pathway.

Subsystems (reactions, genes):
- Reactions with no subsystem: 446, 0
- Transport: 167, 0
- Exchange and demand reactions: 144, 0
- Purine metabolism: 60, 0
- Pyrimidine metabolism: 43, 0
- Cysteine and methionine metabolism: 34, 0
- Glycolysis / Gluconeogenesis: 25, 0
- Fatty acid biosynthesis: 25, 0
- Porphyrin and chlorophyll metabolism: 23, 0
- Glycine, serine and threonine metabolism: 22, 0
- Arginine and proline metabolism: 21, 0
- Starch and sucrose metabolism: 20, 0
- Alanine, aspartate and glutamate metabolism: 20, 0
- Galactose metabolism: 20, 0
- Metabolism of xenobiotics by cytochrome P450: 20, 0
- Phenylalanine, tyrosine and tryptophan biosynthesis: 19, 0
- Aminoacyl-tRNA biosynthesis: 18, 0
- Pentose and glucuronate interconversions: 17, 0
- One carbon pool by folate: 17, 0
- Amino sugar and nucleotide sugar metabolism: 16, 0
- Nicotinate and nicotinamide metabolism: 16, 0
- Terpenoid backbone biosynthesis: 16, 0
- Fructose and mannose metabolism: 15, 0
- Pentose phosphate pathway: 15, 0
- Lysine biosynthesis: 14, 0
- Valine, leucine and isoleucine biosynthesis: 14, 0
- Valine, leucine and isoleucine degradation: 14, 0
- Propanoate metabolism: 12, 0
- Glycerolipid metabolism: 12, 0
- Pantothenate and CoA biosynthesis: 11, 0
- Vitamin B6 metabolism: 11, 0
- Pyruvate metabolism: 11, 0
- Drug metabolism - other enzymes: 11, 0
- Citrate cycle (TCA cycle): 10, 0
- Glyoxylate and dicarboxylate metabolism: 10, 0
- Thiamine metabolism: 10, 0
- Histidine metabolism: 10, 0
- Methane metabolism: 9, 0
- Glycerophospholipid metabolism: 9, 0
- Butanoate metabolism: 9, 0
- Peptidoglycan biosynthesis: 9, 0
- Ubiquinone and other terpenoid-quinone biosynthesis: 8, 0
- Phenylalanine metabolism: 7, 0
- Nitrogen metabolism: 6, 0
- Benzoate degradation: 6, 0
- Chloroalkane and chloroalkene degradation: 6, 0
- Streptomycin biosynthesis: 5, 0
- Sphingolipid metabolism: 5, 0
- Cyanoamino acid metabolism: 5, 0
- Tryptophan metabolism: 5, 0
- Selenocompound metabolism: 5, 0
- Riboflavin metabolism: 4, 0
- Glutathione metabolism: 4, 0
- Folate biosynthesis: 4, 0
- Biotin metabolism: 4, 0
- Inositol phosphate metabolism: 4, 0
- Lysine degradation: 4, 0
- L-idonate degradation: 4, 0
- Retinol metabolism: 4, 0
- Primary bile acid biosynthesis: 4, 0
- Aminobenzoate degradation: 4, 0
- Lipopolysaccharide biosynthesis: 4, 0
- Xylene degradation: 4, 0
- Lipoic acid metabolism: 4, 0
- Drug metabolism - cytochrome P450: 4, 0
- Taurine and hypotaurine metabolism: 3, 0
- D-Glutamine and D-glutamate metabolism: 3, 0
- C5-Branched dibasic acid metabolism: 3, 0
- D-Alanine metabolism: 3, 0
- Sulfur metabolism: 3, 0
- beta-Alanine metabolism: 3, 0
- Tyrosine metabolism: 3, 0
- alpha-Linolenic acid metabolism: 3, 0
- Nitrotoluene degradation: 3, 0
- Synthesis and degradation of ketone bodies: 2, 0
- Carbon fixation in photosynthetic organisms: 2, 0
- Toluene degradation: 2, 0
- Ascorbate and aldarate metabolism: 2, 0
- Fatty Acid Degradation: 2, 0
- Caprolactam degradation: 2, 0
- Styrene degradation: 2, 0
- Atrazine degradation: 2, 0
- Butirosin and neomycin biosynthesis: 2, 0
- Limonene and pinene degradation: 2, 0
- Biosynthesis of type II polyketide products: 2, 0
- Naphthalene degradation: 2, 0
- glycine betaine biosynthesis IV (from glycine): 2, 0
- Ether lipid metabolism: 2, 0
- Glycosphingolipid biosynthesis - ganglio series: 2, 0
- (aminomethyl)phosphonate degradation: 1, 0
- pyruvate fermentation to acetate and lactate I: 1, 0
- Carbon fixation pathways in prokaryotes: 1, 0
- S-methyl-5-thio-alpha-D-ribose 1-phosphate degradation II: 1, 0
- sorbitol biosynthesis II: 1, 0
- beta-alanine biosynthesis II: 1, 0
- glycerol degradation V: 1, 0
- choline-O-sulfate degradation: 1, 0
- D-arabinose degradation II: 1, 0
- sedoheptulose bisphosphate bypass: 1, 0
- L-lysine biosynthesis I: 1, 0
- glycocholate metabolism (bacteria): 1, 0
- L-asparagine degradation III (mammalian): 1, 0
- superpathway of seleno-compound metabolism: 1, 0
- D-Arginine and D-ornithine metabolism: 1, 0
- lactose degradation II: 1, 0
- Phenylpropanoid biosynthesis: 1, 0
- Polycyclic aromatic hydrocarbon degradation: 1, 0
- Chlorocyclohexane and chlorobenzene degradation: 1, 0
- poly(ribitol phosphate) wall teichoic acid biosynthesis I (B. subtilis): 1, 0
- Biosynthesis of ansamycins: 1, 0
- formaldehyde oxidation II (glutathione-dependent): 1, 0
- kojibiose degradation: 1, 0
- long-chain fatty acid activation: 1, 0
- hydrogen oxidation II (aerobic, NAD): 1, 0
- N-Glycan biosynthesis: 1, 0
- hydrogen oxidation III (anaerobic, NADP): 1, 0
- UREA CYCLE: 1, 0
- vancomycin resistance I: 1, 0
- Biosynthesis of unsaturated fatty acids: 1, 0
- enterobacterial common antigen biosynthesis: 1, 0
- superpathway of cytosolic glycolysis (plants), pyruvate dehydrogenase and TCA cycle: 1, 0
- superpathway of fatty acid biosynthesis II (plant): 1, 0
- palmitate biosynthesis I (animals and fungi): 1, 0
- superpathway of branched chain amino acid biosynthesis: 1, 0
- spermine and spermidine degradation I: 1, 0
- superpathway of phospholipid biosynthesis I (bacteria): 1, 0
- Flavone and flavonol biosynthesis: 1, 0
- Insect hormone biosynthesis: 1, 0
- 1,5-anhydrofructose degradation: 1, 0
- Fluorobenzoate degradation: 1, 0
- Phosphonate and phosphinate metabolism: 1, 0
- ketogluconate metabolism: 1, 0
- Polyketide sugar unit biosynthesis: 1, 0
- ATP biosynthesis: 1, 0
- L-leucine degradation I: 1, 0

Biomass reaction Biomass_Bacteria: 54.613 H2O + 59.98 ATP + 0.001787 NAD + 4.5e-05 NADH + 0.000335 NADPH + 0.000112 NADP + 0.000168 CoA + 0.01128 NH3 + 0.000223 FAD + 0.000223 Pyridoxal phosphate + 0.000223 S-Adenosyl-L-methionine + 0.000279 Acetyl-CoA + 0.2557 L-Glutamate + 0.000223 Heme + 0.003008 Mn2+ + 0.5953 Glycine + 0.003008 Zn2+ + 0.4991 L-Alanine + 0.2091 GTP + 0.3334 L-Lysine + 0.2342 L-Aspartate + 0.000223 GSH + 0.00376 Sulfate + 0.2874 L-Arginine + 0.1298 CTP + 0.2557 L-Glutamine + 0.2097 L-Serine + 0.000223 TPP + 0.003008 Cu2+ + 0.1493 L-Methionine + 0.1401 UTP + 0.004512 Ca2+ + 0.05523 L-Tryptophan + 0.18 L-Phenylalanine + 0.134 L-Tyrosine + 3.1e-05 Malonyl-CoA + 9.8e-05 Succinyl-CoA + 0.08899 L-Cysteine + 0.000223 Tetrahydrofolate + 0.004512 Cl- + 0.4378 L-Leucine + 0.02481 dATP + 0.03327 Putrescine + 0.0921 L-Histidine + 0.000223 5-10-Methylenetetrahydrofolate + 0.2148 L-Proline + 0.2342 L-Asparagine + 0.003008 Co2+ + 0.4119 L-Valine + 0.2465 L-Threonine + 0.000223 10-Formyltetrahydrofolate + 0.000223 Chorismate + 0.000223 Riboflavin + 0.02561 dGTP + 0.007519 Mg + 0.006744 Spermidine + 0.2823 L-Isoleucine + 0.000223 5-Methyltetrahydrofolate + 0.02561 dCTP + 0.02481 TTP + 0.000223 Siroheme + 5.5e-05 Bactoprenyl diphosphate + 0.006767 Fe2+ + 0.006767 fe3 + 0.001345 two linked disacharide tripeptide murein units (uncrosslinked, middle of chain) + 0.000605 two disacharide linked murein units, tripeptide crosslinked tetrapeptide (A2pm->D-ala) (middle of chain) + 0.005381 two linked disacharide tetrapeptide murein units (uncrosslinked, middle of chain) + 0.005448 two disacharide linked murein units, tetrapeptide corsslinked tetrapeptide (A2pm->D-ala) (middle of chain) + 0.000673 three disacharide linked murein units (tetrapeptide crosslinked tetrapeptide (A2pm->D-ala) & tetrapeptide corsslinked tetrapeptide (A2pm->D-ala)) (middle of chain) => 59.81 ADP + 58.8062 Phosphate + 0.7498 PPi + 59.81 H+ + Biomass